# Protein homeostasis > ubiquitin-proteasome system > membrane-associated protein degradation > ER-associated protein degradation (ERAD) > HRD1 E3 ubiquitin ligase complex > associated plant-specific component EBS7

Organism: Oryza sativa Japonica Group
Source: MapMan bin assignment (MapMan store resource 541)

Genes assigned to this bin (1):
- LOC4336920 (uncharacterized LOC4336920)

Identifier: 19.2.4.2.1.5
Parent bin: Protein homeostasis > ubiquitin-proteasome system > membrane-associated protein degradation > ER-associated protein degradation (ERAD) > HRD1 E3 ubiquitin ligase complex
